Organism: Gigaspora margarita. Proteins placed by automatic annotation (unreviewed entries).

Sub-pathway: L-alanine and anthranilate from L-kynurenine
Step 1 of 1: kynureninase (EC 3.7.1.3). Genes: BNA5 (F8M41_007118, A0A8H4A3A0)
  L-kynurenine + H2O = anthranilate + L-alanine + H(+) [RHEA:16813]
  3-hydroxy-L-kynurenine + H2O = 3-hydroxyanthranilate + L-alanine + H(+) [RHEA:25143]

Pathway: L-kynurenine degradation (amino-acid degradation) in Gigaspora margarita.
